Organism: Paenibacillus lutimineralis. Proteins placed by automatic annotation (unreviewed entries).

Member: molybdopterin molybdotransferase (EC 2.10.1.1). Genes: EI981_11615 (A0A3Q9IAX4)
  adenylyl-molybdopterin + molybdate = Mo-molybdopterin + AMP + H(+) [RHEA:35047]
Member: GTP 3',8-cyclase (EC 4.1.99.22). Genes: moaA (EI981_02135, A0A3Q9I896), moaA (EI981_15525, A0A3S9UZF4)
  GTP + AH2 + S-adenosyl-L-methionine = (8S)-3',8-cyclo-7,8-dihydroguanosine 5'-triphosphate + 5'-deoxyadenosine + L-methionine + A + H(+) [RHEA:49576]
Member: cyclic pyranopterin monophosphate synthase (EC 4.6.1.17). Genes: moaC (EI981_06265, A0A3S9UVM7)
  (8S)-3',8-cyclo-7,8-dihydroguanosine 5'-triphosphate = cyclic pyranopterin phosphate + diphosphate [RHEA:49580]
Other members. Genes: EI981_17235 (A0A3Q9ICJ0), moaD (EI981_20705, A0A3S9V2B3)

Pathway: molybdopterin biosynthesis (cofactor biosynthesis) in Paenibacillus lutimineralis.
